MapMan bin: Protein homeostasis > proteolysis > serine-type peptidase activities > S8-class protease (subtilisin) families > protease (SBT6.2)
Species: Elaeis guineensis
Database: MapMan bin assignment (PLAZA 5.0)
Identifier: 19.4.2.1.7
Parent bin: Protein homeostasis > proteolysis > serine-type peptidase activities > S8-class protease (subtilisin) families

Genes assigned to this bin (3):
- p5.00_sc00385_p0009
- p5.00_sc00385_p0011
- p5.00_sc00385_p0010
